Organism: Carpinus fangiana
Source: MapMan bin assignment (PLAZA 5.0)

Genes assigned to this bin (2):
- Cfa006782
- Cfa004750

MapMan bin: Cell wall organisation > pectin > homogalacturonan > biosynthesis > methyltransferase (CGR)
Identifier: 21.3.1.1.3
Parent bin: Cell wall organisation > pectin > homogalacturonan > biosynthesis
